Transferases: transferring aldehyde or ketonic groups (EC 2.2) in the metabolic network seed_Seed176299_3 of Agrobacterium fabrum (strain C58 / ATCC 33970) (Agrobacterium tumefaciens (strain C58))

- 2-succinyl-5-enolpyruvyl-6-hydroxy-3-cyclohexene-1-carboxylate synthase (rxn11702): 2-oxoglutarate + H(+) + isochorismate => CO2 + 5-enolpyruvoyl-6-hydroxy-2-succinyl-cyclohex-3-ene-1-carboxylate [cytoplasm]. EC 2.2.1.9
- (S)-2-Aceto-2-hydroxybutanoate pyruvate-lyase (carboxylating) (rxn03194): 2-oxobutanoate + 2-(1-hydroxyethyl)thiamine diphosphate <=> thiamine diphosphate + (S)-2-ethyl-2-hydroxy-3-oxobutanoate [cytoplasm]. Genes: peg.391 and peg.404. EC 2.2.1.6
- Sedoheptulose-7-phosphate:D-glyceraldehyde-3-phosphate glycolaldehyde transferase (rxn01200): alpha-D-ribofuranose 5-phosphate + D-xylulose 5-phosphate <=> D-glyceraldehyde 3-phosphate + 2 H(+) + D-sedoheptulose 7-phosphate [cytoplasm]. Genes: (peg.260 and peg.261) or peg.2880. EC 2.2.1.1
- 2-Acetolactate pyruvate-lyase (carboxylating) (rxn02185): (2S)-2-acetolactate + thiamine diphosphate <=> 2-(1-hydroxyethyl)thiamine diphosphate + pyruvate [cytoplasm]. Genes: peg.391 and peg.404. EC 2.2.1.6
- D-Fructose 6-phosphate:D-glyceraldehyde-3-phosphate glycolaldehyde transferase (rxn00785): beta-D-fructose 6-phosphate + D-glyceraldehyde 3-phosphate <=> D-xylulose 5-phosphate + D-erythrose 4-phosphate [cytoplasm]. Genes: (peg.260 and peg.261) or peg.2880. EC 2.2.1.1
- sedoheptulose-7-phosphate:D-glyceraldehyde-3-phosphate glyceronetransferase (rxn01333): beta-D-fructose 6-phosphate + D-erythrose 4-phosphate <=> D-glyceraldehyde 3-phosphate + D-sedoheptulose 7-phosphate [cytoplasm]. Genes: peg.4156. EC 2.2.1.2
- 1-Deoxy-D-xylulose-5-phosphate pyruvate-lyase (carboxylating) (rxn03909): D-glyceraldehyde 3-phosphate + H(+) + pyruvate => CO2 + 1-deoxy-D-xylulose 5-phosphate [cytoplasm]. Genes: peg.1108. EC 2.2.1.7
